FMN biosynthesis in Anaerohalosphaera lusitana

Class: Cofactor biosynthesis. Proteins placed by automatic annotation (unreviewed entries).

Sub-pathway: FMN from riboflavin (ATP route)
Step 1 of 1: riboflavin kinase (EC 2.7.1.26); FAD synthase (EC 2.7.7.2). Genes: ribF (STSP2_02543, A0A1U9NNP7)
  riboflavin + ATP = FMN + ADP + H(+) [RHEA:14357]
  FMN + ATP + H(+) = FAD + diphosphate [RHEA:17237]
